Carbohydrate-active enzymes of one genome, by CAZy family (locus or protein name [GenBank protein]).
Glycoside Hydrolases (GH) in 73 proteins; GlycosylTransferases (GT) in 51 proteins; Polysaccharide Lyases (PL) in 11 proteins; Carbohydrate Esterases (CE) in 7 proteins; Carbohydrate-Binding Modules (CBM) in 11 proteins

GH1 (4): DIR46_14750 [AWL05570.1]; DIR46_12880 [AWL05231.1]; DIR46_17870 [AWL06117.1]; DIR46_06495 [AWL04115.1]
GH2 (4): DIR46_23030 [AWL07849.1]; DIR46_24615 [AWL07296.1]; DIR46_17980 [AWL06138.1]; DIR46_06715 [AWL04157.1]
GH3 (3): DIR46_12885 [AWL05232.1]; DIR46_00795 [AWL03136.1]; DIR46_06355 [AWL04092.1]
GH13 (5): DIR46_16540 [AWL05875.1]; DIR46_18405 [AWL06208.1]; DIR46_18440 [AWL06215.1]; DIR46_21880 [AWL06825.1]; DIR46_18480 [AWL06222.1]
GH15 (2): DIR46_15325 [AWL05656.1]; DIR46_10745 [AWL04849.1]
GH16 (1): DIR46_12925 [AWL05240.1]
GH16+CBM56 (1): DIR46_20030 [AWL06496.1]
GH20 (2): DIR46_24810 [AWL07329.1]; DIR46_10835 [AWL04865.1]
GH23 (3): DIR46_12500 [AWL05164.1]; DIR46_17000 [AWL05961.1]; DIR46_04895 [AWL03841.1]
GH23+CBM50 (1): DIR46_03835 [AWL03652.1]
GH24 (1): DIR46_07060 [AWL04216.1]
GH28 (1): DIR46_25240 [AWL07407.1]
GH31 (2): DIR46_24315 [AWL07241.1]; DIR46_00830 [AWL03143.1]
GH33 (1): DIR46_01725 [AWL03296.1]
GH35 (1): DIR46_00835 [AWL03144.1]
GH35+CBM32 (1): DIR46_11150 [AWL04925.1]
GH36 (1): DIR46_08795 [AWL04524.1]
GH39 (1): DIR46_00805 [AWL03138.1]
GH43 (5): DIR46_24645 [AWL07301.1]; DIR46_24715 [AWL07312.1]; DIR46_22410 [AWL06911.1]; DIR46_06865 (fragment) [AWL04182.1]; DIR46_05170 [AWL03887.1]
GH43+CBM61 (1): DIR46_24610 [AWL07295.1]
GH43+CBM91 (3): DIR46_25270 [AWL07413.1]; DIR46_22430 [AWL06915.1]; DIR46_00615 [AWL03107.1]
GH43+GH35 (1): DIR46_24650 [AWL07302.1]
GH51 (1): DIR46_06830 [AWL04176.1]
GH55 (1): DIR46_14650 [AWL07755.1]
GH67 (1): DIR46_22445 [AWL07839.1]
GH73 (4): DIR46_19295 (FlgJ) [AWL06365.1]; DIR46_07420 [AWL04281.1]; DIR46_07955 [AWL04377.1]; DIR46_02395 [AWL03415.1]
GH74 (1): DIR46_00845 [AWL03146.1]
GH92 (2): DIR46_23055 [AWL07850.1]; DIR46_12220 [AWL05119.1]
GH94 (1): DIR46_20035 [AWL06497.1]
GH95 (1): DIR46_00840 [AWL03145.1]
GH97 (2): DIR46_21885 [AWL06826.1]; DIR46_06835 [AWL04177.1]
GH102 (1): DIR46_10440 [AWL04801.1]
GH103 (1): DIR46_06085 (MltB) [AWL04042.1]
GH105 (3): DIR46_24710 [AWL07311.1]; DIR46_25250 [AWL07409.1]; DIR46_11145 [AWL04924.1]
GH115 (1): DIR46_22380 [AWL06907.1]
GH154 (1): DIR46_11155 [AWL04926.1]
GHnc (3): DIR46_03250 [AWL03559.1]; DIR46_00955 (MltG) [AWL03165.1]; DIR46_10000 [AWL04739.1]
GT1 (2): DIR46_20275 [AWL06542.1]; DIR46_08605 [AWL04487.1]
GT2 (8): DIR46_22535 [AWL06934.1]; DIR46_16340 [AWL05841.1]; DIR46_17855 [AWL06115.1]; DIR46_17750 [AWL06095.1]; DIR46_18980 [AWL06307.1]; DIR46_00655 [AWL03112.1]; DIR46_05695 [AWL03980.1]; DIR46_00070 [AWL03015.1]
GT4 (14): DIR46_25840 (fragment) [AWL07510.1]; DIR46_23925 [AWL07172.1]; DIR46_24065 [AWL07197.1]; DIR46_22545 (fragment) [AWL06936.1]; DIR46_23960 [AWL07179.1]; DIR46_16375 [AWL05847.1]; DIR46_13095 [AWL05272.1]; DIR46_23955 [AWL07178.1]; DIR46_05700 [AWL03981.1]; DIR46_10730 [AWL04848.1]; DIR46_05670 [AWL03976.1]; DIR46_04865 [AWL03836.1]; DIR46_10725 [AWL04847.1]; DIR46_05660 [AWL03974.1]
GT4+GT4+GT4 (1): DIR46_17760 [AWL06097.1]
GT9 (2): DIR46_17295 (WaaC) [AWL06013.1]; DIR46_06940 (WaaF) [AWL04196.1]
GT14 (1): DIR46_05685 [AWL03978.1]
GT19 (1): DIR46_24465 (LpxB) [AWL07268.1]
GT20 (3): DIR46_00660 [AWL03113.1]; DIR46_11920 (GgpS) [AWL05063.1]; DIR46_10755 [AWL04851.1]
GT26 (1): DIR46_05650 [AWL03972.1]
GT28 (1): DIR46_08935 (MurG) [AWL04551.1]
GT30 (1): DIR46_17300 [AWL06014.1]
GT41 (2): DIR46_16390 [AWL05849.1]; DIR46_07820 [AWL04352.1]
GT51 (5): DIR46_25790 [AWL07502.1]; DIR46_23520 [AWL07100.1]; DIR46_17190 [AWL05996.1]; DIR46_01815 [AWL03313.1]; DIR46_11685 [AWL05018.1]
GT84+GH189+GH94 (1): DIR46_12235 [AWL05121.1]
GT104 (1): DIR46_22320 (EarP) [AWL06897.1]
GT119 (2): DIR46_10005 [AWL04740.1]; DIR46_08940 (FtsW) [AWL04552.1]
GT121 (2): DIR46_17860 [AWL06116.1]; DIR46_13120 [AWL05276.1]
GT136 (1): DIR46_04050 [AWL03694.1]
GT139 (1): DIR46_22540 [AWL06935.1]
GTnc (1): DIR46_13085 [AWL05270.1]
PL1+CE8 (1): DIR46_25275 [AWL07414.1]
PL9 (1): DIR46_19705 [AWL06441.1]
PL12 (1): DIR46_05655 [AWL03973.1]
PL15 (1): DIR46_05690 [AWL03979.1]
PL26 (1): DIR46_24725 [AWL07313.1]
PL42 (1): DIR46_11140 (neuraminidase) [AWL04923.1]
PLnc (5): DIR46_02510 [AWL07591.1]; DIR46_13190 (fragment) [AWL05289.1]; DIR46_13230 [AWL05295.1]; DIR46_02730 [AWL03476.1]; DIR46_02515 [AWL03438.1]
CE2 (1): DIR46_00825 [AWL03142.1]
CE4 (1): DIR46_08735 (PuuE) [AWL04512.1]
CE9 (1): DIR46_06345 (NagA) [AWL04091.1]
CE11 (1): DIR46_08895 [AWL04544.1]
CE12 (1): DIR46_25280 (fragment) [AWL07415.1]
CE12+CE12 (1): DIR46_24705 [AWL07310.1]
CBM48+GH13 (1): DIR46_18470 [AWL06220.1]
CBM50 (3): DIR46_16140 [AWL05803.1]; DIR46_20915 [AWL06652.1]; DIR46_09890 [AWL04720.1]

This is Massilia timonae CCUG 43427.